Organism: Populus trichocarpa
Source: MapMan bin assignment (PLAZA 5.0)

Genes assigned to this bin (53):
LOC112324661, LOC18094090, LOC18094127, LOC18094205, LOC18094979, LOC18096932, LOC18097366, LOC18097827, LOC18099359, LOC18101537, LOC18102535, LOC18102688, LOC18103683, LOC18104963, LOC18105597, LOC18106009, LOC18106010, LOC18106803, LOC18107901, LOC18109673, LOC7453588, LOC7456091, LOC7458457, LOC7458743, LOC7459549,
LOC7460356, LOC7460667, LOC7461287, LOC7461665, LOC7464560, LOC7464815, LOC7465465, LOC7465946, LOC7468056, LOC7469566, LOC7470204, LOC7474630, LOC7479535, LOC7481581, LOC7482358, LOC7483133, LOC7483755, LOC7483936, LOC7483986, LOC7484551, LOC7484689, LOC7487414, LOC7489367, LOC7490005, LOC7497295,
LOC7497753, LOC7498175, Potri.011G006350

MapMan bin: RNA biosynthesis > transcriptional regulation > MYB  transcription factor superfamily > transcription factor (GARP)
Identifier: 15.5.2.3
Parent bin: RNA biosynthesis > transcriptional regulation > MYB  transcription factor superfamily
